Organism: Chenopodium quinoa
Source: MapMan bin assignment (PLAZA 5.0)

Genes assigned to this bin (2):
- LOC110689259 (ATPase family AAA domain-containing protein At1g05910-like)
- LOC110718203 (ATPase family AAA domain-containing protein At1g05910-like)

MapMan bin: Chromatin organisation > DNA methylation > RNA-independent DNA methylation > BRAT1-BRP1 anti-silencing regulator complex > component BRAT1
Identifier: 12.5.2.6.1
Parent bin: Chromatin organisation > DNA methylation > RNA-independent DNA methylation > BRAT1-BRP1 anti-silencing regulator complex
